Pathway: Lysosome - Polystyrenella longa
KEGG pathway plon04142
Organism: Polystyrenella longa (Prokaryotes > Bacteria > Planctomycetota > Polystyrenella)
Genes are placed on KEGG's reference pathway by orthology. The organism may not use every step.
Only part of this genome's gene assignments is listed here.
Class: Cellular Processes > Transport and catabolism

Lysosomes are membrane-delimited organelles in animal cells serving as the cell's main digestive compartment to which all sorts of macromolecules are delivered for degradation. They contain more than 40 hydrolases in an acidic environment (pH of about 5). After synthesis in the ER, lysosomal enzymes are decorated with mannose-6-phosphate residues, which are recognized by mannose-6-phosphate receptors in the trans-Golgi network. They are packaged into clathrin-coated vesicles and are transported to late endosomes. Substances for digestion are acquired by the lysosomes via a series of processes including endocytosis, phagocytosis, and autophagy.

Genes
- Pla110_14690: Arylsulfatase [K01134; EC 3.1.6.8]
- atsA_30 (Pla110_45590): Arylsulfatase [K01134; EC 3.1.6.8]
- betC_3 (Pla110_26770): Choline-sulfatase [K01136; EC 3.1.6.13]
- betC_7 (Pla110_45380): Choline-sulfatase [K01136; EC 3.1.6.13]
- nedA_1 (Pla110_05340): Sialidase precursor [K01186; EC 3.2.1.18]
- nanA (Pla110_06460): Sialidase A precursor [K01186; EC 3.2.1.18]
- nedA_2 (Pla110_09890): Sialidase precursor [K01186; EC 3.2.1.18]
- nedA_3 (Pla110_21250): Sialidase precursor [K01186; EC 3.2.1.18]
- atsA_6 (Pla110_15660): Arylsulfatase [K01565; EC 3.10.1.1]
- atsA_11 (Pla110_19280): Arylsulfatase [K01565; EC 3.10.1.1]
- pkn1_2 (Pla110_24110): Serine\/threonine-protein kinase pkn1 [K13444; EC 1.8.3.7]
- pkn1_7 (Pla110_40620): Serine\/threonine-protein kinase pkn1 [K13444; EC 1.8.3.7]
